Polypeptide chain elongation in Mycobacterium botniense

Class: Protein biosynthesis. Proteins placed by automatic annotation (unreviewed entries).

Other members. Genes: efp (MBOT_35180, A0A7I9Y2P2)
